One subsystem of EMBL GEMs Roseomonas aerilata DSM 19363, a genome-scale metabolic model of Roseomonas aerilata DSM 19363: 34 reactions and 35 genes.
The model file names no subsystems; reactions are grouped by the subsystem or pathway that their identifiers have in BiGG, VMH, KEGG or MetaCyc, so a group may be only a fragment of its pathway.

1. Acetylornithine deacetylase, EC 3.5.1.16
   N2-Acetyl-L-ornithine + H2O -> Acetate + Ornithine  (cytosol)
   Genes: WP_043833572.1 or WP_043837031.1

2. Ornithine carbamoyltransferase, EC 2.1.3.3
   Carbamoyl phosphate + Ornithine <-> L-Citrulline + H+ + Phosphate  (cytosol)
   Genes: WP_043837107.1

3. Argininosuccinate synthase, EC 6.3.4.5
   L-Aspartate + ATP + L-Citrulline -> AMP + N(omega)-(L-Arginino)succinate + H+ + Diphosphate  (cytosol)
   Genes: WP_043832625.1

4. Argininosuccinate lyase, EC 4.3.2.1
   N(omega)-(L-Arginino)succinate <-> L-Arginine + Fumarate  (cytosol)
   Genes: WP_043836904.1 or WP_052401895.1

5. Ornithine cyclodeaminase, EC 4.3.1.12
   Ornithine -> Ammonium + L-Proline  (cytosol)
   Genes: WP_043832395.1

6. Proline dehydrogenase, EC 1.5.99.8
   FAD + L-Proline -> 1-Pyrroline-5-carboxylate + FADH2 + H+  (cytosol)
   Genes: WP_043837791.1

7. 1-pyrroline-5-carboxylate dehydrogenase, EC 1.5.1.12
   1-Pyrroline-5-carboxylate + 2 H2O + NAD+ -> L-Glutamate + H+ + NADH  (cytosol)
   Genes: WP_043837791.1

8. N-acetylglutamate synthase, EC 2.3.1.1
   Acetyl-CoA + L-Glutamate -> N-Acetyl-L-glutamate + CoA + H+  (cytosol)
   Genes: WP_043830147.1

9. Acetylglutamate kinase, EC 2.7.2.8
   N-Acetyl-L-glutamate + ATP -> N-Acetyl-L-glutamyl 5-phosphate + ADP  (cytosol)
   Genes: WP_043829564.1

10. N-acetyl-g-glutamyl-phosphate reductase, EC 1.2.1.38
   N-Acetyl-L-glutamate 5-semialdehyde + NADP+ + Phosphate <-> N-Acetyl-L-glutamyl 5-phosphate + H+ + NADPH  (cytosol)
   Genes: WP_043837488.1

11. Acetylornithine transaminase, EC 2.6.1.11
   N2-Acetyl-L-ornithine + 2-Oxoglutarate <-> N-Acetyl-L-glutamate 5-semialdehyde + L-Glutamate  (cytosol)
   Genes: WP_043837160.1

12. N-acetylornithine deacetylase
   N-Acetyl-L-glutamate 5-semialdehyde + H2O -> Acetate + L-Glutamate 5-semialdehyde  (cytosol)
   Genes: WP_043833572.1

13. L-glutamate 5-semialdehyde dehydratase (spontaneous)
   L-Glutamate 5-semialdehyde -> 1-Pyrroline-5-carboxylate + H+ + H2O  (cytosol)
   Genes: none (spontaneous)

14. Pyrroline-5-carboxylate reductase, EC 1.5.1.2
   1-Pyrroline-5-carboxylate + 2 H+ + NADPH -> NADP+ + L-Proline  (cytosol)
   Genes: WP_043831812.1

15. Glutamate 5-kinase, EC 2.7.2.11
   ATP + L-Glutamate -> ADP + L-Glutamate 5-phosphate  (cytosol)
   Genes: WP_043832197.1

16. Glutamate-5-semialdehyde dehydrogenase, EC 1.2.1.41
   L-Glutamate 5-phosphate + H+ + NADPH -> L-Glutamate 5-semialdehyde + NADP+ + Phosphate  (cytosol)
   Genes: WP_043832203.1

17. 2-keto-4-methylthiobutyrate transamination, EC 2.6.1.5, 2.6.1.57
   L-Glutamate + 2-keto-4-methylthiobutyrate -> 2-Oxoglutarate + L-Methionine  (cytosol)
   Genes: WP_043834784.1

18. 4-aminobutyrate transaminase, EC 2.6.1.19
   4-Aminobutanoate + 2-Oxoglutarate -> L-Glutamate + Succinic semialdehyde  (cytosol)
   Genes: WP_043837160.1 or WP_052402053.1

19. Gamma-hydroxybutyrate dehydrogenase (NADH), EC 1.1.1.61
   H+ + NADH + Succinic semialdehyde <-> Gamma-hydroxybutyrate + NAD+  (cytosol)
   Genes: WP_043840164.1

20. Succinate-semialdehyde dehydrogenase (NAD), EC 1.2.1.24
   H2O + NAD+ + Succinic semialdehyde -> 2 H+ + NADH + Succinate  (cytosol)
   Genes: WP_043829025.1 or WP_043831106.1 or WP_043839841.1

21. Succinate-semialdehyde dehydrogenase (NADP), EC 1.2.1.79
   H2O + NADP+ + Succinic semialdehyde -> 2 H+ + NADPH + Succinate  (cytosol)
   Genes: WP_043829025.1 or WP_043830018.1 or WP_043831106.1 or WP_043834029.1

22. Ornithine transaminase, EC 2.6.1.13
   2-Oxoglutarate + Ornithine -> L-Glutamate + L-Glutamate 5-semialdehyde  (cytosol)
   Genes: WP_043837160.1

23. Putrescine Transaminase, EC 2.6.1.82
   2-Oxoglutarate + Putrescine -> 4-Aminobutanal + L-Glutamate  (cytosol)

24. Aminobutyraldehyde dehydrogenase, EC 1.2.1.3
   4-Aminobutanal + H2O + NAD+ -> 4-Aminobutanoate + 2 H+ + NADH  (cytosol)
   Genes: WP_043831106.1 or WP_043836898.1

25. Ornithine Decarboxylase, EC 4.1.1.17
   H+ + Ornithine -> CO2 + Putrescine  (cytosol)
   Genes: WP_043836094.1 or WP_043839605.1

26. Spermidine synthase, EC 2.5.1.16
   S-Adenosylmethioninamine + Putrescine -> 5-Methylthioadenosine + H+ + Spermidine  (cytosol)
   Genes: WP_043831523.1

27. 5  methylthioadenosine phosphorylase, EC 2.4.2.28
   5-Methylthioadenosine + Phosphate -> Adenine + 5-Methylthio-5-deoxy-D-ribose 1-phosphate  (cytosol)
   Genes: WP_043831802.1

28. 5-methylthioribose-1-phosphate isomerase, EC 5.3.1.23
   5-Methylthio-5-deoxy-D-ribose 1-phosphate <-> 5-Methylthio-5-deoxy-D-ribulose 1-phosphate  (cytosol)
   Genes: WP_084697779.1

29. 5-Methylthio-5-deoxy-D-ribulose 1-phosphate dehydratase, EC 4.2.1.109
   5-Methylthio-5-deoxy-D-ribulose 1-phosphate -> H2O + 2,3-diketo-5-methylthio-1-phosphopentane  (cytosol)
   Genes: WP_043832762.1

30. 2,3-diketo-5-methylthio-1-phosphopentane degradation reaction
   H2O + O2 + 2,3-diketo-5-methylthio-1-phosphopentane -> Formate + 2 H+ + Phosphate + 2-keto-4-methylthiobutyrate  (cytosol)

31. Adenosylmethionine decarboxylase, EC 4.1.1.50
   S-Adenosyl-L-methionine + H+ -> S-Adenosylmethioninamine + CO2  (cytosol)
   Genes: WP_043831379.1

32. Agmatinase, EC 3.5.3.11
   Agmatine + H2O -> Putrescine + Urea  (cytosol)
   Genes: WP_043839603.1

33. Aminopeptidase (pro-gly)
   H2O + L-Prolinylglycine -> Glycine + L-Proline  (cytosol)
   Genes: WP_043831666.1

34. Carbamoyl-phosphate synthase (glutamine-hydrolysing), EC 6.3.5.5
   2 ATP + L-Glutamine + H2O + Bicarbonate -> 2 ADP + Carbamoyl phosphate + L-Glutamate + 2 H+ + Phosphate  (cytosol)
   Genes: WP_043835455.1 or WP_043835459.1 or (WP_043835455.1 and WP_043835459.1)

Subsystem: Arginine and proline metabolism